# Fatty acid degradation - Ignavibacterium album
KEGG pathway ial00071
Organism: Ignavibacterium album (Prokaryotes > Bacteria > Ignavibacteriota > Ignavibacterium)
The steps and any description are KEGG's general ones. This genome's genes are matched to them by orthology.
Class: Metabolism > Lipid metabolism

[Reactions]
* 3-Oxohexanoyl-CoA <=> Butanoyl-CoA + Acetyl-CoA. Acetyl-CoA + Butanoyl-CoA <=> CoA + 3-Oxohexanoyl-CoA (R01177, EC 2.3.1.9). Catalysed by acetyl-CoA C-acetyltransferase: atoB (IALB_1572).
* Acetoacetyl-CoA <=> Acetyl-CoA. 2 Acetyl-CoA <=> CoA + Acetoacetyl-CoA (R00238, EC 2.3.1.9). Catalysed by acetyl-CoA C-acetyltransferase: atoB.
* Hexadecanoic acid <=> Palmitoyl-CoA. ATP + Hexadecanoic acid + CoA <=> AMP + Palmitoyl-CoA + Diphosphate (R01280, EC 6.2.1.3). Catalysed by long-chain-fatty-acid---CoA ligase: fadD (IALB_1068), IALB_2492, IALB_2697, IALB_3140.
* Glutaryl-CoA => Crotonoyl-CoA. Glutaryl-CoA + FAD <=> FADH2 + Crotonoyl-CoA + CO2 (R02487, EC 1.3.8.6). Catalysed by glutaryl-CoA dehydrogenase: gcdH (IALB_1779).

[Modules complete in this genome]
* beta-Oxidation, acyl-CoA synthesis (M00086)
